Protoporphyrin-IX biosynthesis in Endobacter medicaginis

Class: Porphyrin-containing compound metabolism. Proteins placed by automatic annotation (unreviewed entries).

Sub-pathway: 5-aminolevulinate from glycine
Step 1 of 1: 5-aminolevulinate synthase (EC 2.3.1.37). Genes: FHR90_000652 (A0A839URJ4)
  succinyl-CoA + glycine + H(+) = 5-aminolevulinate + CO2 + CoA [RHEA:12921]

Sub-pathway: coproporphyrinogen-III from 5-aminolevulinate
Step 1 of 4: porphobilinogen synthase (EC 4.2.1.24). Genes: FHR90_001203 (A0A839UZ03)
  2 5-aminolevulinate = porphobilinogen + 2 H2O + H(+) [RHEA:24064]
Step 2 of 4: hydroxymethylbilane synthase (EC 2.5.1.61). Genes: hemC (FHR90_002216, A0A839V0K4)
  4 porphobilinogen + H2O = hydroxymethylbilane + 4 NH4(+) [RHEA:13185]
Step 4 of 4: uroporphyrinogen decarboxylase (EC 4.1.1.37). Genes: hemE (FHR90_000070, A0A839UV29)
  uroporphyrinogen III + 4 H(+) = coproporphyrinogen III + 4 CO2 [RHEA:19865]

Sub-pathway: protoporphyrinogen-IX from coproporphyrinogen-III (O2 route)
Step 1 of 1: coproporphyrinogen oxidase (EC 1.3.3.3). Genes: hemF (FHR90_002202, A0A839V4G6)
  coproporphyrinogen III + O2 + 2 H(+) = protoporphyrinogen IX + 2 CO2 + 2 H2O [RHEA:18257]

Sub-pathway: protoporphyrin-IX from protoporphyrinogen-IX
Step 1 of 1. Genes: FHR90_000072 (A0A839UR37)
  protoporphyrinogen IX + 3 A = protoporphyrin IX + 3 AH2 [RHEA:62000]
